Arginine and proline metabolism in Maribacter thermophilus HT7 2
Subsystem of EMBL GEMs Maribacter thermophilus HT7 2, a genome-scale metabolic model of Maribacter thermophilus HT7 2. It holds 27 reactions and 25 genes.
The model file names no subsystems; reactions are grouped by the subsystem or pathway that their identifiers have in BiGG, VMH, KEGG or MetaCyc, so a group may be only a fragment of its pathway.

1. Acetylornithine deacetylase, EC 3.5.1.16
   N2-Acetyl-L-ornithine + H2O => Acetate + Ornithine  (cytosol)
   Genes: WP_047245714.1 or WP_047247252.1

2. Ornithine carbamoyltransferase, EC 2.1.3.3
   Carbamoyl phosphate + Ornithine <=> L-Citrulline + H+ + Phosphate  (cytosol)
   Genes: WP_047247255.1

3. Argininosuccinate synthase, EC 6.3.4.5
   L-Aspartate + ATP + L-Citrulline => AMP + N(omega)-(L-Arginino)succinate + H+ + Diphosphate  (cytosol)
   Genes: WP_047247260.1

4. Argininosuccinate lyase, EC 4.3.2.1
   N(omega)-(L-Arginino)succinate <=> L-Arginine + Fumarate  (cytosol)
   Genes: WP_047247251.1

5. Arginine decarboxylase, EC 4.1.1.19
   L-Arginine + H+ => Agmatine + CO2  (cytosol)
   Genes: WP_047246627.1

6. Agmatinase, EC 3.5.3.11
   Agmatine + H2O => Putrescine + Urea  (cytosol)
   Genes: WP_047246626.1

7. Putrescine Transaminase, EC 2.6.1.82
   2-Oxoglutarate + Putrescine => 4-Aminobutanal + L-Glutamate  (cytosol)
   Genes: WP_047245877.1

8. Aminobutyraldehyde dehydrogenase, EC 1.2.1.3
   4-Aminobutanal + H2O + NAD+ => 4-Aminobutanoate + 2 H+ + NADH  (cytosol)
   Genes: WP_047244902.1 or WP_047246246.1

9. 4-aminobutyrate transaminase, EC 2.6.1.19
   4-Aminobutanoate + 2-Oxoglutarate => L-Glutamate + Succinic semialdehyde  (cytosol)

10. N-acetylglutamate synthase, EC 2.3.1.1
   Acetyl-CoA + L-Glutamate => N-Acetyl-L-glutamate + CoA + H+  (cytosol)

11. Acetylglutamate kinase, EC 2.7.2.8
   N-Acetyl-L-glutamate + ATP => N-Acetyl-L-glutamyl 5-phosphate + ADP  (cytosol)
   Genes: WP_047247253.1

12. N-acetyl-g-glutamyl-phosphate reductase, EC 1.2.1.38
   N-Acetyl-L-glutamate 5-semialdehyde + NADP+ + Phosphate <=> N-Acetyl-L-glutamyl 5-phosphate + H+ + NADPH  (cytosol)
   Genes: WP_047247259.1

13. Acetylornithine transaminase, EC 2.6.1.11
   N2-Acetyl-L-ornithine + 2-Oxoglutarate <=> N-Acetyl-L-glutamate 5-semialdehyde + L-Glutamate  (cytosol)
   Genes: WP_047245877.1 or WP_047247257.1

14. N-acetylornithine deacetylase
   N-Acetyl-L-glutamate 5-semialdehyde + H2O => Acetate + L-Glutamate 5-semialdehyde  (cytosol)
   Genes: WP_047245714.1 or WP_047247252.1

15. L-glutamate 5-semialdehyde dehydratase (spontaneous)
   L-Glutamate 5-semialdehyde => 1-Pyrroline-5-carboxylate + H+ + H2O  (cytosol)
   Genes: none (spontaneous)

16. 1-pyrroline-5-carboxylate dehydrogenase, EC 1.5.1.12
   1-Pyrroline-5-carboxylate + 2 H2O + NAD+ => L-Glutamate + H+ + NADH  (cytosol)
   Genes: WP_047245405.1 or WP_047246648.1 or WP_047247666.1

17. Glutamate 5-kinase, EC 2.7.2.11
   ATP + L-Glutamate => ADP + L-Glutamate 5-phosphate  (cytosol)
   Genes: WP_047247256.1

18. Glutamate-5-semialdehyde dehydrogenase, EC 1.2.1.41
   L-Glutamate 5-phosphate + H+ + NADPH => L-Glutamate 5-semialdehyde + NADP+ + Phosphate  (cytosol)
   Genes: WP_084696440.1

19. Pyrroline-5-carboxylate reductase, EC 1.5.1.2
   1-Pyrroline-5-carboxylate + 2 H+ + NADPH => NADP+ + L-Proline  (cytosol)
   Genes: WP_047247258.1

20. Proline dehydrogenase, EC 1.5.99.8
   FAD + L-Proline => 1-Pyrroline-5-carboxylate + FADH2 + H+  (cytosol)
   Genes: WP_047245405.1 or WP_047246648.1

21. Pyrroline-5-carboxylate reductase(nadh), EC 1.5.99.8
   1-Pyrroline-5-carboxylate + 2 H+ + NADH => NAD+ + L-Proline  (cytosol)
   Genes: WP_047247258.1

22. Succinate-semialdehyde dehydrogenase (NAD), EC 1.2.1.24
   H2O + NAD+ + Succinic semialdehyde => 2 H+ + NADH + Succinate  (cytosol)
   Genes: WP_047244902.1

23. Succinate-semialdehyde dehydrogenase (NADP), EC 1.2.1.79
   H2O + NADP+ + Succinic semialdehyde => 2 H+ + NADPH + Succinate  (cytosol)
   Genes: WP_047244902.1 or WP_047246648.1 or WP_047247413.1

24. Ornithine cyclodeaminase, EC 4.3.1.12
   Ornithine => Ammonium + L-Proline  (cytosol)
   Genes: WP_047246520.1

25. Ornithine transaminase, EC 2.6.1.13
   2-Oxoglutarate + Ornithine => L-Glutamate + L-Glutamate 5-semialdehyde  (cytosol)
   Genes: WP_047245895.1 or WP_047247257.1

26. Aminopeptidase (pro-gly)
   H2O + L-Prolinylglycine => Glycine + L-Proline  (cytosol)
   Genes: WP_047245856.1

27. Carbamoyl-phosphate synthase (glutamine-hydrolysing), EC 6.3.5.5
   2 ATP + L-Glutamine + H2O + Bicarbonate => 2 ADP + Carbamoyl phosphate + L-Glutamate + 2 H+ + Phosphate  (cytosol)
   Genes: WP_047245080.1 or WP_047246252.1 or (WP_047245080.1 and WP_047246252.1)

Genes: WP_047244902.1, WP_047246246.1, WP_047247253.1, WP_047245714.1, WP_047247252.1, WP_047245877.1, WP_047247257.1, WP_047246626.1, WP_047247259.1, WP_047245856.1, WP_047246627.1, WP_047247251.1, WP_047247260.1, WP_047245080.1, WP_047246252.1, WP_084696440.1, WP_047247256.1, WP_047247255.1, WP_047246520.1, WP_047245895.1, WP_047245405.1, WP_047246648.1, WP_047247666.1, WP_047247258.1, WP_047247413.1